Organism: Aspergillus tubingensis CBS 134.48. Proteins placed by automatic annotation (unreviewed entries).

Sub-pathway: 2-dehydro-3-deoxy-D-gluconate from pectin
Step 1 of 5: pectinesterase (EC 3.1.1.11). Genes: ASPTUDRAFT_58173 (A0A1L9MUY3), ASPTUDRAFT_134084 (A0A1L9NIQ4)
  [(1->4)-alpha-D-galacturonosyl methyl ester](n) + n H2O = [(1->4)-alpha-D-galacturonosyl](n) + n methanol + n H(+) [RHEA:22380]

Not placed at a step:
Other members. Genes: ASPTUDRAFT_200738 (A0A1L9N929)

Pathway: pectin degradation (glycan metabolism) in Aspergillus tubingensis CBS 134.48.
